Path2Models BMID000000141837: genome-scale metabolic model of Caldicellulosiruptor kronotskyensis (strain DSM 18902 / VKM B-2412 / 2002)
Generated automatically from KEGG and MetaCyc with the SuBliMinaL Toolbox for the Path2Models project (PMID 24180668). The file also holds 1368 placeholder transport steps without genes, one for each metabolite, which are not listed.

The model has 1309 reactions, 2673 metabolites and 949 genes. Metabolites by compartment: intracellular 1320, extracellular 1320, biomass 33.
The model assigns no subsystems; reactions are grouped by the KEGG pathway of their KEGG reaction, so a group may be only a fragment of its pathway. Arrows are two-way because the pipeline did not curate directions.

Subsystems (reactions, genes):
- Reactions with no subsystem: 496, 289
- Purine metabolism: 81, 85
- Pyrimidine metabolism: 73, 57
- Glycolysis / Gluconeogenesis: 36, 52
- Amino sugar and nucleotide sugar metabolism: 35, 59
- Arginine and proline metabolism: 35, 41
- Pyruvate metabolism: 31, 42
- Cysteine and methionine metabolism: 30, 39
- Phenylalanine, tyrosine and tryptophan biosynthesis: 29, 40
- Fructose and mannose metabolism: 27, 38
- Galactose metabolism: 27, 27
- Fatty acid biosynthesis: 26, 5
- Aminoacyl-tRNA biosynthesis: 26, 47
- Porphyrin and chlorophyll metabolism: 26, 25
- Valine, leucine and isoleucine biosynthesis: 25, 19
- Pentose phosphate pathway: 24, 29
- Glycine, serine and threonine metabolism: 24, 36
- Methane metabolism: 23, 45
- Starch and sucrose metabolism: 23, 33
- Pantothenate and CoA biosynthesis: 23, 27
- Citrate cycle (TCA cycle): 22, 31
- Alanine, aspartate and glutamate metabolism: 22, 32
- One carbon pool by folate: 22, 21
- Carbon fixation in photosynthetic organisms: 19, 22
- Carbon fixation pathways in prokaryotes: 19, 41
- Nicotinate and nicotinamide metabolism: 19, 17
- Folate biosynthesis: 19, 22
- Pentose and glucuronate interconversions: 17, 22
- Lysine biosynthesis: 17, 22
- Peptidoglycan biosynthesis: 16, 23
- Terpenoid backbone biosynthesis: 16, 18
- Valine, leucine and isoleucine degradation: 15, 17
- Glyoxylate and dicarboxylate metabolism: 15, 17
- Thiamine metabolism: 14, 12
- Nitrogen metabolism: 11, 18
- Glycerophospholipid metabolism: 11, 14
- Riboflavin metabolism: 11, 11
- Sulfur metabolism: 10, 14
- Glutathione metabolism: 10, 4
- Histidine metabolism: 10, 20
- Biotin metabolism: 9, 5
- Glycerolipid metabolism: 8, 14
- Cyanoamino acid metabolism: 8, 7
- Butanoate metabolism: 7, 17
- Ubiquinone and other terpenoid-quinone biosynthesis: 7, 5
- beta-Alanine metabolism: 6, 6
- Phenylalanine metabolism: 6, 10
- Tryptophan metabolism: 6, 3
- Selenocompound metabolism: 6, 9
- D-Glutamine and D-glutamate metabolism: 6, 15
- Streptomycin biosynthesis: 5, 4
- Propanoate metabolism: 5, 11
- Biosynthesis of unsaturated fatty acids: 4, 3
- C5-Branched dibasic acid metabolism: 4, 7
- Polyketide sugar unit biosynthesis: 4, 3
- Lipoic acid metabolism: 4, 2
- Benzoate degradation: 4, 1
- Lysine degradation: 4, 1
- Glucosinolate biosynthesis: 3, 2
- Tyrosine metabolism: 3, 3
- Taurine and hypotaurine metabolism: 3, 6
- D-Alanine metabolism: 3, 5
- Sphingolipid metabolism: 3, 5
- Vitamin B6 metabolism: 3, 4
- Inositol phosphate metabolism: 2, 3
- Ascorbate and aldarate metabolism: 2, 4
- Novobiocin biosynthesis: 2, 5
- Isoquinoline alkaloid biosynthesis: 2, 3
- Tropane, piperidine and pyridine alkaloid biosynthesis: 2, 3
- Butirosin and neomycin biosynthesis: 2, 2
- Phenylpropanoid biosynthesis: 2, 2
- Dioxin degradation: 2, 0
- Benzoxazinoid biosynthesis: 1, 3
- Nitrotoluene degradation: 1, 7
- Zeatin biosynthesis: 1, 1
- Glycosaminoglycan degradation: 1, 1
- Phosphonate and phosphinate metabolism: 1, 1
- Biosynthesis of ansamycins: 1, 3
- Aminobenzoate degradation: 1, 1
- Chloroalkane and chloroalkene degradation: 1, 3
- Xylene degradation: 1, 0
- Styrene degradation: 1, 1
- Arachidonic acid metabolism: 1, 1
- Retinol metabolism: 1, 1
- Penicillin and cephalosporin biosynthesis: 1, 1
- Biosynthesis of vancomycin group antibiotics: 1, 1

Biomass reaction BIOMASS_REACTION: glycine + L-tyrosine zwitterion + L-aspartate(1-) + L-lysinium(1+) + L-threonine zwitterion + L-isoleucine zwitterion + L-leucine zwitterion + L-valine zwitterion + L-argininium(1+) + L-asparagine zwitterion + glutamate(1-) + L-glutamine zwitterion + L-proline + L-histidine zwitterion + L-alanine zwitterion + L-serine + L-cysteine zwitterion + L-methionine zwitterion + L-phenylalanine + L-tryptophan zwitterion + AMP + GMP(3-) + CMP + UMP(2-) + dAMP + dGMP(2-) + dCMP(2-) + dTMP + glycogen + ATP => ADP + phosphate + biomass